67829.4 (emmamglass/ProbioticsAndWomensHealth): Terpenoid backbone biosynthesis
Organism: Citrobacter murliniae
11 reactions and 12 genes.
The model file names no subsystems; reactions are grouped by the subsystem or pathway that their identifiers have in BiGG, VMH, KEGG or MetaCyc, so a group may be only a fragment of its pathway.
The model names genes by KEGG entries, such as cwe:CO701_05325. These are probably homologs, not this organism's own genes.

reaction | equation | compartment | EC | gene rule | PMID
(E)-4-hydroxy-3-methylbut-2-en-1-yl-diphosphate:oxidized ferredoxin | 2-C-methyl-D-erythritol2-4-cyclodiphosphate + 2 H+ + 2 Reducedferredoxin <-> H2O + 1-Hydroxy-2-methyl-2-butenyl 4-diphosphate + 2 Oxidizedferredoxin | cytosol | 1.17.7.1 | cwe:CO701_05325 | -
(E)-4-hydroxy-3-methylbut-2-en-1-yl diphosphate reductase | 1-Hydroxy-2-methyl-2-butenyl 4-diphosphate + NADH + H+ -> DMAPP + H2O + NAD | cytosol | 1.17.1.2 | sth:STH1670 or cyo:CD187_20415 | -
Isopentenylpyrophosphate Isomerase | Isopentenyldiphosphate <-> DMAPP | cytosol | 5.3.3.2 | fmr:Fuma_04616 or eal:EAKF1_ch3108c | -
(2E,6E)-farnesyl diphosphate synthetase | Isopentenyldiphosphate + DMAPP -> PPi + H+ + Geranyldiphosphate | cytosol | 2.5.1.1 | cif:AL515_06800 | -
(2E,6E)-farnesyl diphosphate synthase | Geranyldiphosphate + Isopentenyldiphosphate -> PPi + H+ + Farnesyldiphosphate | cytosol | 2.5.1.10 | cif:AL515_06800 | -
(2E,6E)-Farnesyl-Diphosphate:Isopentenyl-Diphosphate Farnesyltranstransferase (Adding 5 Isopentenyl Units) | 5 Isopentenyldiphosphate + Farnesyldiphosphate -> Farnesylfarnesylgeraniol + 5 PPi + 5 H+ | cytosol | 2.5.1.90 | cyo:CD187_02610 | -
(E)-4-hydroxy-3-methylbut-2-en-1-yl diphosphate reductase | NADPH + H+ + 1-Hydroxy-2-methyl-2-butenyl 4-diphosphate -> Isopentenyldiphosphate + H2O + NADP | cytosol | 1.17.1.2 | sth:STH1670 or cyo:CD187_20415 | -
Di-Trans,Poly-Cis-Decaprenyl-Diphosphate:Isopentenyl-Diphosphate | trans,trans,cis-Geranylgeranyl diphosphate + 7 Isopentenyldiphosphate -> 7 PPi + 7 H+ + Bactoprenyl diphosphate | cytosol | 2.5.1.31 | cfd:CFNIH1_10550 | -
1-Deoxy-D-xylulose-5-phosphate isomeroreductase | 2-C-methyl-D-erythritol4-phosphate + NADP <-> NADPH + H+ + 1-deoxy-D-xylulose5-phosphate | cytosol | 1.1.1.267 | cbra:A6J81_12485 | -
Cdp-Me Kinase | 4--cytidine5-diphospho-2-C-methyl-D-erythritol + ATP <-> 2-phospho-4--cytidine5-diphospho-2-C-methyl-D-erythritol + ADP + H+ | cytosol | 2.7.1.148 | rhd:R2APBS1_0952 or cwe:CO701_08675 | -
2-C-methyl-D-erythritol 2,4-cyclodiphosphate synthase | CMP + 2-C-methyl-D-erythritol2-4-cyclodiphosphate -> 2-phospho-4--cytidine5-diphospho-2-C-methyl-D-erythritol | cytosol | 4.6.1.12 | cfd:CFNIH1_00755 | -